Organism: Corchorus capsularis
Source: CcapsularisCyc enzyme list, placed on PMN pathways by enzyme name (computationally predicted pathway/genome database)

Steps:
1. violaxanthin => trans-neoxanthin (EC 5.3.99.9)
   no enzyme is linked to this step in the database
2. trans-neoxanthin => 9'-cis-neoxanthin (EC 5.2.1)
   no enzyme is linked to this step in the database
3. 9'-cis-neoxanthin + dioxygen => 2-cis,4-trans-xanthoxin + (3S,5R,6R)-3,5-dihydroxy-6,7-didehydro-5,6-dihydro-12'-apo-β-caroten-12'-al (EC 1.13.11.51)
   enzyme: 9-cis-epoxycarotenoid dioxygenase, encoded by CCACVL1_23151, CCACVL1_29684, CCACVL1_19002, CCACVL1_07910, CCACVL1_08430, CCACVL1_30779, CCACVL1_23152, CCACVL1_02032, CCACVL1_29680, CCACVL1_29676, CCACVL1_02225, CCACVL1_16593, CCACVL1_28924, CCACVL1_01155, CCACVL1_00526, CCACVL1_24464, CCACVL1_24466
4. 2-cis,4-trans-xanthoxin + NAD+ => (+)-cis-abscisic aldehyde + NADH + H+ (EC 1.1.1.288)
   enzyme: xanthoxin dehydrogenase, encoded by CCACVL1_10120
5. (+)-cis-abscisic aldehyde + H2O + dioxygen => H+ + 2-cis-abscisate + hydrogen peroxide (EC 1.2.3.14)
   no enzyme is linked to this step in the database

Genes (18): CCACVL1_23151, CCACVL1_29684, CCACVL1_19002, CCACVL1_07910, CCACVL1_08430, CCACVL1_30779, CCACVL1_23152, CCACVL1_02032, CCACVL1_29680, CCACVL1_29676, CCACVL1_02225, CCACVL1_16593, CCACVL1_28924, CCACVL1_01155, CCACVL1_00526, CCACVL1_24464, CCACVL1_24466, CCACVL1_10120

Pathway name: abscisic acid biosynthesis

Identifier: PWY-695
Synonyms: ABA synthesis
Pathway class: Abscisic Acid Biosynthesis
Linked pathways: 2-cis-abscisate -> abscisic acid degradation to phaseic acid -> abscisic acid degradation by glucosylation
Expected taxonomic range: Embryophyta
Evidence in the reference record: experimental
References: PMID 15862093, 12692318

Summary (from the reference record of this pathway):
Abscisic acid was initially thought to induce abscission of leaves. Now, however, abscission is known to be regulated by ethylene. Accumulation of ABA during seed development has been associated with maturation of the seed, development of desiccation tolerance and suppression of vivipary. Rapid increases of ABA has also been linked to water stress-induced closure of stomata. (Buchanan et al, Biochemistry and Molecular Biology of Plants).
